Purine metabolism - Streptomyces liliifuscus
KEGG pathway slf00230
Organism: Streptomyces liliifuscus (Prokaryotes > Bacteria > Actinomycetota > Streptomyces)
Derived from the reference map by orthology, which does not show that the pathway is active here.
Class: Metabolism > Nucleotide metabolism

De novo purine biosynthesis, PRPP + glutamine => IMP (module M00048, complete in this genome)
Step 1: 5-Phospho-alpha-D-ribose 1-diphosphate + L-Glutamine => 5-Phosphoribosylamine. 5-Phosphoribosylamine + Diphosphate + L-Glutamate <=> L-Glutamine + 5-Phospho-alpha-D-ribose 1-diphosphate + H2O (R01072, EC 2.4.2.14). Catalysed by amidophosphoribosyltransferase: JEQ17_22195.
Step 2: 5-Phosphoribosylamine => 5'-Phosphoribosylglycinamide. ATP + 5-Phosphoribosylamine + Glycine <=> ADP + Orthophosphate + 5'-Phosphoribosylglycinamide (R04144, EC 6.3.4.13). Catalysed by phosphoribosylamine---glycine ligase: purD (JEQ17_22290).
Step 3: 5'-Phosphoribosylglycinamide => 5'-Phosphoribosyl-N-formylglycinamide. 10-Formyltetrahydrofolate + 5'-Phosphoribosylglycinamide <=> Tetrahydrofolate + 5'-Phosphoribosyl-N-formylglycinamide (R04325, EC 2.1.2.2). Catalysed by phosphoribosylglycinamide formyltransferase 1: JEQ17_18680.
Step 4: 5'-Phosphoribosyl-N-formylglycinamide => 2-(Formamido)-N1-(5'-phosphoribosyl)acetamidine. ATP + 5'-Phosphoribosyl-N-formylglycinamide + L-Glutamine + H2O <=> ADP + Orthophosphate + 2-(Formamido)-N1-(5'-phosphoribosyl)acetamidine + L-Glutamate (R04463, EC 6.3.5.3). Catalysed by phosphoribosylformylglycinamidine synthase subunit PurS: purS (JEQ17_22230); phosphoribosylformylglycinamidine synthase subunit PurQ / glutaminase: purQ (JEQ17_22225); phosphoribosylformylglycinamidine synthase subunit PurL: purL (JEQ17_22220).
Step 5: 2-(Formamido)-N1-(5'-phosphoribosyl)acetamidine => Aminoimidazole ribotide. ATP + 2-(Formamido)-N1-(5'-phosphoribosyl)acetamidine <=> ADP + Orthophosphate + Aminoimidazole ribotide (R04208, EC 6.3.3.1). Catalysed by phosphoribosylformylglycinamidine cyclo-ligase: JEQ17_22190.
Step 6: Aminoimidazole ribotide => 5-Carboxyamino-1-(5-phospho-D-ribosyl)imidazole. ATP + Aminoimidazole ribotide + HCO3- <=> ADP + Orthophosphate + 5-Carboxyamino-1-(5-phospho-D-ribosyl)imidazole (R07404, EC 6.3.4.18). Catalysed by 5-(carboxyamino)imidazole ribonucleotide synthase: JEQ17_19045.
Step 7: 5-Carboxyamino-1-(5-phospho-D-ribosyl)imidazole <=> 1-(5-Phospho-D-ribosyl)-5-amino-4-imidazolecarboxylate (R07405, EC 5.4.99.18). Catalysed by 5-(carboxyamino)imidazole ribonucleotide mutase: purE (JEQ17_19040).
Step 8: 1-(5-Phospho-D-ribosyl)-5-amino-4-imidazolecarboxylate <=> 1-(5'-Phosphoribosyl)-5-amino-4-(N-succinocarboxamide)-imidazole. ATP + 1-(5-Phospho-D-ribosyl)-5-amino-4-imidazolecarboxylate + L-Aspartate <=> ADP + Orthophosphate + 1-(5'-Phosphoribosyl)-5-amino-4-(N-succinocarboxamide)-imidazole (R04591, EC 6.3.2.6). Catalysed by phosphoribosylaminoimidazole-succinocarboxamide synthase: JEQ17_22275.
Step 9: 1-(5'-Phosphoribosyl)-5-amino-4-(N-succinocarboxamide)-imidazole <=> 1-(5'-Phosphoribosyl)-5-amino-4-imidazolecarboxamide. 1-(5'-Phosphoribosyl)-5-amino-4-(N-succinocarboxamide)-imidazole <=> Fumarate + 1-(5'-Phosphoribosyl)-5-amino-4-imidazolecarboxamide (R04559, EC 4.3.2.2). Catalysed by adenylosuccinate lyase: JEQ17_39560.
Step 10: 1-(5'-Phosphoribosyl)-5-amino-4-imidazolecarboxamide => 1-(5'-Phosphoribosyl)-5-formamido-4-imidazolecarboxamide. 10-Formyltetrahydrofolate + 1-(5'-Phosphoribosyl)-5-amino-4-imidazolecarboxamide <=> Tetrahydrofolate + 1-(5'-Phosphoribosyl)-5-formamido-4-imidazolecarboxamide (R04560, EC 2.1.2.3). Catalysed by phosphoribosylaminoimidazolecarboxamide formyltransferase / IMP cyclohydrolase: purH (JEQ17_18675).
Step 11: 1-(5'-Phosphoribosyl)-5-formamido-4-imidazolecarboxamide <=> IMP. IMP + H2O <=> 1-(5'-Phosphoribosyl)-5-formamido-4-imidazolecarboxamide (R01127, EC 3.5.4.10). Catalysed by phosphoribosylaminoimidazolecarboxamide formyltransferase / IMP cyclohydrolase: purH.

Purine degradation, xanthine => urea (module M00546, complete in this genome)
Step 1: Xanthine => Urate. Xanthine + NAD+ + H2O <=> Urate + NADH + H+ (R02103, EC 1.17.1.4). Catalysed by xanthine dehydrogenase YagR molybdenum-binding subunit: JEQ17_00375, JEQ17_00600, JEQ17_03590, JEQ17_05230; xanthine dehydrogenase YagS FAD-binding subunit: JEQ17_00380, JEQ17_00595, JEQ17_03585, JEQ17_05235; xanthine dehydrogenase YagT iron-sulfur-binding subunit: JEQ17_00385, JEQ17_00590, JEQ17_03580.
Step 2: Urate => 5-Hydroxyisourate. Urate + Oxygen + H2O <=> 5-Hydroxyisourate + Hydrogen peroxide (R02106, EC 1.7.3.3). Catalysed by urate oxidase: pucL (JEQ17_11085).
Step 3: 5-Hydroxyisourate => 5-Hydroxy-2-oxo-4-ureido-2,5-dihydro-1H-imidazole-5-carboxylate. 5-Hydroxyisourate + H2O <=> 5-Hydroxy-2-oxo-4-ureido-2,5-dihydro-1H-imidazole-5-carboxylate (R06601, EC 3.5.2.17). Catalysed by 5-hydroxyisourate hydrolase: uraH (JEQ17_11090).
Step 4: 5-Hydroxy-2-oxo-4-ureido-2,5-dihydro-1H-imidazole-5-carboxylate => (S)-Allantoin. 5-Hydroxy-2-oxo-4-ureido-2,5-dihydro-1H-imidazole-5-carboxylate <=> (S)-Allantoin + CO2 (R06604, EC 4.1.1.97). Catalysed by 2-oxo-4-hydroxy-4-carboxy-5-ureidoimidazoline decarboxylase: uraD (JEQ17_11095), JEQ17_18335.
Step 5: (S)-Allantoin <=> Allantoate. (S)-Allantoin + H2O <=> Allantoate (R02425, EC 3.5.2.5). Catalysed by allantoinase: allB (JEQ17_10950).
Step 6: Allantoate <=> Urea. Allantoate + H2O <=> (S)-Ureidoglycolate + Urea (R02422, EC 3.5.3.4). Catalysed by allantoicase: alc (JEQ17_10945).

Adenine ribonucleotide degradation, AMP => Urate (module M00958, complete in this genome)
Step 1: AMP => IMP. Reaction R00181. No gene is listed for this step.
Step 2: IMP => Inosine. IMP + H2O <=> Inosine + Orthophosphate (R01126, EC 3.1.3.5). Catalysed by 5'-nucleotidase: JEQ17_21755; 5'-nucleotidase: JEQ17_29340.
Step 3: From the substrate of step 1: AMP => Adenosine. AMP + H2O <=> Adenosine + Orthophosphate (R00183, EC 3.1.3.5). Catalysed by 5'-nucleotidase: JEQ17_21755; 5'-nucleotidase: JEQ17_29340.
Step 4: Adenosine => Inosine. Adenosine + H2O <=> Inosine + Ammonia (R01560, EC 3.5.4.4). Catalysed by adenosine deaminase: JEQ17_44665, JEQ17_18150, JEQ17_27755; purine-nucleoside/S-methyl-5'-thioadenosine phosphorylase / adenosine deaminase: pgeF (JEQ17_34070).
Step 5: Inosine <=> Hypoxanthine. Inosine + Orthophosphate <=> Hypoxanthine + alpha-D-Ribose 1-phosphate (R01863, EC 2.4.2.1). Catalysed by purine-nucleoside phosphorylase: JEQ17_18005; purine-nucleoside/S-methyl-5'-thioadenosine phosphorylase / adenosine deaminase: pgeF.
Step 6: Hypoxanthine => Xanthine. Hypoxanthine + NAD+ + H2O <=> Xanthine + NADH + H+ (R01768, EC 1.17.1.4). Catalysed by xanthine dehydrogenase YagR molybdenum-binding subunit: JEQ17_00375, JEQ17_00600, JEQ17_03590, JEQ17_05230; xanthine dehydrogenase YagS FAD-binding subunit: JEQ17_00380, JEQ17_00595, JEQ17_03585, JEQ17_05235; xanthine dehydrogenase YagT iron-sulfur-binding subunit: JEQ17_00385, JEQ17_00590, JEQ17_03580.
Step 7: Xanthine => Urate. Reaction R02103 (JEQ17_00375, JEQ17_00600, JEQ17_03590, JEQ17_05230, JEQ17_00380, JEQ17_00595, JEQ17_03585, JEQ17_05235, JEQ17_00385, JEQ17_00590, JEQ17_03580), as in step 1 of module M00546.

Guanine ribonucleotide biosynthesis, IMP => GDP,GTP (module M00050, complete in this genome)
Step 1: IMP => Xanthosine 5'-phosphate. IMP + NAD+ + H2O <=> Xanthosine 5'-phosphate + NADH + H+ (R01130, EC 1.1.1.205). Catalysed by IMP dehydrogenase: JEQ17_18965, guaB (JEQ17_18970).
Step 2: Xanthosine 5'-phosphate => GMP. ATP + Xanthosine 5'-phosphate + Ammonia <=> AMP + Diphosphate + GMP (R01230, EC 6.3.5.2). Catalysed by GMP synthase (glutamine-hydrolysing): guaA (JEQ17_18850). Alternatively: ATP + Xanthosine 5'-phosphate + L-Glutamine + H2O <=> AMP + Diphosphate + GMP + L-Glutamate (R01231, EC 6.3.5.2). Catalysed by GMP synthase (glutamine-hydrolysing): guaA.
Step 3: GMP <=> GDP. ATP + GMP <=> ADP + GDP (R00332, EC 2.7.4.8). Catalysed by guanylate kinase: gmk (JEQ17_38370).
Step 4: GDP <=> GTP. ATP + GDP <=> ADP + GTP (R00330, EC 2.7.4.6). Catalysed by nucleoside-diphosphate kinase: ndk (JEQ17_30785).

Adenine ribonucleotide biosynthesis, IMP => ADP,ATP (module M00049, complete in this genome)
Step 1: IMP => N6-(1,2-Dicarboxyethyl)-AMP. GTP + IMP + L-Aspartate <=> GDP + Orthophosphate + N6-(1,2-Dicarboxyethyl)-AMP (R01135, EC 6.3.4.4). Catalysed by adenylosuccinate synthase: JEQ17_25255.
Step 2: N6-(1,2-Dicarboxyethyl)-AMP => AMP. N6-(1,2-Dicarboxyethyl)-AMP <=> Fumarate + AMP (R01083, EC 4.3.2.2). Catalysed by adenylosuccinate lyase: JEQ17_39560.
Step 3: AMP <=> ADP. ATP + AMP <=> 2 ADP (R00127, EC 2.7.4.3). Catalysed by adenylate kinase: JEQ17_27990.
Step 4: ADP <=> ATP. ATP + NDP <=> ADP + Nucleoside triphosphate (R00331, EC 2.7.4.6). Catalysed by nucleoside-diphosphate kinase: ndk.

Deoxyribonucleotide biosynthesis, ADP/GDP/CDP/UDP => dATP/dGTP/dCTP/dUTP (module M00053, complete in this genome)
Step 1: ADP => dADP. dADP + Thioredoxin disulfide + H2O <=> Thioredoxin + ADP (R02017, EC 1.17.4.1). Catalysed by ribonucleoside-diphosphate reductase alpha chain: JEQ17_13475, JEQ17_16390; ribonucleoside-diphosphate reductase beta chain: JEQ17_16395.
Step 2: dADP <=> dATP. ATP + dADP <=> ADP + dATP (R01137, EC 2.7.4.6). Catalysed by nucleoside-diphosphate kinase: ndk.
Step 3: New starting compound: GDP => dGDP. dGDP + Thioredoxin disulfide + H2O <=> GDP + Thioredoxin (R02019, EC 1.17.4.1). Catalysed by ribonucleoside-diphosphate reductase alpha chain: JEQ17_13475, JEQ17_16390; ribonucleoside-diphosphate reductase beta chain: JEQ17_16395.
Step 4: dGDP <=> dGTP. ATP + dGDP <=> ADP + dGTP (R01857, EC 2.7.4.6). Catalysed by nucleoside-diphosphate kinase: ndk.
Step 5: New starting compound: CDP => dCDP. dCDP + Thioredoxin disulfide + H2O <=> Thioredoxin + CDP (R02024, EC 1.17.4.1). Catalysed by ribonucleoside-diphosphate reductase alpha chain: JEQ17_13475, JEQ17_16390; ribonucleoside-diphosphate reductase beta chain: JEQ17_16395.
Step 6: dCDP => dCTP. ATP + dCDP <=> ADP + dCTP (R02326, EC 2.7.4.6). Catalysed by nucleoside-diphosphate kinase: ndk.
Step 7: New starting compound: UDP => dUDP. dUDP + Thioredoxin disulfide + H2O <=> Thioredoxin + UDP (R02018, EC 1.17.4.1). Catalysed by ribonucleoside-diphosphate reductase alpha chain: JEQ17_13475, JEQ17_16390; ribonucleoside-diphosphate reductase beta chain: JEQ17_16395.
Step 8: dUDP => dUTP. ATP + dUDP <=> ADP + dUTP (R02331, EC 2.7.4.6). Catalysed by nucleoside-diphosphate kinase: ndk.

Guanine ribonucleotide degradation, GMP => Urate (module M00959, complete in this genome)
Step 1: GMP => Guanosine. GMP + H2O <=> Guanosine + Orthophosphate (R01227, EC 3.1.3.5). Catalysed by 5'-nucleotidase: JEQ17_21755; 5'-nucleotidase: JEQ17_29340.
Step 2: Guanosine <=> Guanine. Guanosine + Orthophosphate <=> Guanine + alpha-D-Ribose 1-phosphate (R02147, EC 2.4.2.1). Catalysed by purine-nucleoside phosphorylase: JEQ17_18005; purine-nucleoside/S-methyl-5'-thioadenosine phosphorylase / adenosine deaminase: pgeF.
Step 3: Guanine => Xanthine. Guanine + H2O <=> Xanthine + Ammonia (R01676, EC 3.5.4.3). Catalysed by guanine deaminase: JEQ17_04245.
Step 4: Xanthine => Urate. Reaction R02103 (JEQ17_00375, JEQ17_00600, JEQ17_03590, JEQ17_05230, JEQ17_00380, JEQ17_00595, JEQ17_03585, JEQ17_05235, JEQ17_00385, JEQ17_00590, JEQ17_03580), as in step 1 of module M00546.

Further reactions
- D-Ribose 5-phosphate => 5-Phospho-alpha-D-ribose 1-diphosphate. ATP + D-Ribose 5-phosphate <=> AMP + 5-Phospho-alpha-D-ribose 1-diphosphate (R01049, EC 2.7.6.1). Catalysed by ribose-phosphate pyrophosphokinase: JEQ17_19465.
- 1-(5'-Phosphoribosyl)-5-amino-4-imidazolecarboxamide <=> 5-Amino-4-imidazolecarboxyamide. 1-(5'-Phosphoribosyl)-5-amino-4-imidazolecarboxamide + Diphosphate <=> 5-Amino-4-imidazolecarboxyamide + 5-Phospho-alpha-D-ribose 1-diphosphate (R04378, EC 2.4.2.7). Catalysed by adenine phosphoribosyltransferase: JEQ17_38180.
- Adenine => Hypoxanthine. Adenine + H2O <=> Hypoxanthine + Ammonia (R01244, EC 3.5.4.2). Catalysed by adenine deaminase: JEQ17_31120.
- Hypoxanthine => IMP. IMP + Diphosphate <=> Hypoxanthine + 5-Phospho-alpha-D-ribose 1-diphosphate (R01132, EC 2.4.2.8). Catalysed by hypoxanthine phosphoribosyltransferase: hpt (JEQ17_26025).
- Adenine <=> Deoxyadenosine. Deoxyadenosine + Orthophosphate <=> Adenine + 2-Deoxy-D-ribose 1-phosphate (R02557, EC 2.4.2.1). Catalysed by purine-nucleoside phosphorylase: JEQ17_18005.
- dAMP <=> dADP. ATP + dAMP <=> ADP + dADP (R01547, EC 2.7.4.3). Catalysed by adenylate kinase: JEQ17_27990.
- dAMP <=> Deoxyadenosine. dAMP + H2O <=> Deoxyadenosine + Orthophosphate (R02088, EC 3.1.3.5). Catalysed by 5'-nucleotidase: JEQ17_21755; 5'-nucleotidase: JEQ17_29340.
- Deoxyadenosine => Deoxyinosine. Deoxyadenosine + H2O <=> Deoxyinosine + Ammonia (R02556, EC 3.5.4.4). Catalysed by adenosine deaminase: JEQ17_44665, JEQ17_18150, JEQ17_27755.
- Deoxyinosine <=> Hypoxanthine. Deoxyinosine + Orthophosphate <=> Hypoxanthine + 2-Deoxy-D-ribose 1-phosphate (R02748, EC 2.4.2.1). Catalysed by purine-nucleoside phosphorylase: JEQ17_18005.
- AMP <=> Adenine. AMP + Diphosphate <=> Adenine + 5-Phospho-alpha-D-ribose 1-diphosphate (R00190, EC 2.4.2.7). Catalysed by adenine phosphoribosyltransferase: JEQ17_38180.
- Adenosine <=> AMP. ATP + Adenosine <=> ADP + AMP (R00185, EC 2.7.1.20). Catalysed by adenosine kinase: JEQ17_33660.
- Adenosine <=> Adenine. Adenosine + Orthophosphate <=> Adenine + alpha-D-Ribose 1-phosphate (R01561, EC 2.4.2.1). Catalysed by purine-nucleoside phosphorylase: JEQ17_18005; purine-nucleoside/S-methyl-5'-thioadenosine phosphorylase / adenosine deaminase: pgeF.
- Xanthine => Xanthosine 5'-phosphate. Xanthosine 5'-phosphate + Diphosphate <=> Xanthine + 5-Phospho-alpha-D-ribose 1-diphosphate (R02142, EC 2.4.2.8). Catalysed by hypoxanthine phosphoribosyltransferase: hpt.
- Xanthosine 5'-phosphate => Xanthosine. Xanthosine 5'-phosphate + H2O <=> Xanthosine + Orthophosphate (R02719, EC 3.1.3.5). Catalysed by 5'-nucleotidase: JEQ17_21755; 5'-nucleotidase: JEQ17_29340.
- Xanthosine <=> Xanthine. Xanthosine + Orthophosphate <=> Xanthine + alpha-D-Ribose 1-phosphate (R02297, EC 2.4.2.1). Catalysed by purine-nucleoside phosphorylase: JEQ17_18005.
- (S)-Allantoin <=> (R)(-)-Allantoin (R03925, EC 5.1.99.3). Catalysed by allantoin racemase: JEQ17_34675.
- Urea => HCO3- + Ammonia. Urea + 2 H2O <=> HCO3- + 2 Ammonia (R13420, EC 3.5.1.5). Catalysed by urease subunit alpha: JEQ17_39755, JEQ17_14855; urease subunit beta: JEQ17_39750; urease subunit gamma: JEQ17_39745; urease subunit gamma/beta: ureA (JEQ17_14860).
- ADP => P1,P4-Bis(5'-adenosyl)tetraphosphate. ADP + ATP <=> Orthophosphate + P1,P4-Bis(5'-adenosyl)tetraphosphate (R00126, EC 2.7.7.53). Catalysed by ATP adenylyltransferase: JEQ17_38095.
- ATP => 3',5'-Cyclic AMP. ATP <=> 3',5'-Cyclic AMP + Diphosphate (R00089, EC 4.6.1.1). Catalysed by adenylate cyclase: JEQ17_17945.
- 3',5'-Cyclic AMP => AMP. 3',5'-Cyclic AMP + H2O <=> AMP (R00191, EC 3.1.4.53). Catalysed by 3',5'-cyclic-AMP phosphodiesterase: JEQ17_12060.
- GMP => IMP. IMP + Ammonia + NADP+ <=> GMP + NADPH + H+ (R01134, EC 1.7.1.7). Catalysed by GMP reductase: JEQ17_38455.
- Guanine => GMP. GMP + Diphosphate <=> Guanine + 5-Phospho-alpha-D-ribose 1-diphosphate (R01229, EC 2.4.2.8). Catalysed by hypoxanthine phosphoribosyltransferase: hpt.
- dGTP => dGMP. dGTP + H2O <=> dGMP + Diphosphate (R01855, EC 3.6.1.-). Catalysed by XTP/dITP diphosphohydrolase: rdgB (JEQ17_29095).
- dGMP <=> Deoxyguanosine. dGMP + H2O <=> Deoxyguanosine + Orthophosphate (R01968, EC 3.1.3.5). Catalysed by 5'-nucleotidase: JEQ17_21755; 5'-nucleotidase: JEQ17_29340.
- dGMP <=> dGDP. ATP + dGMP <=> ADP + dGDP (R02090, EC 2.7.4.8). Catalysed by guanylate kinase: gmk.
- N6-Succino-2-amino-2'-deoxyadenylate => dZMP. N6-Succino-2-amino-2'-deoxyadenylate <=> dZMP + Fumarate (R12851, EC 4.3.2.2). Catalysed by adenylosuccinate lyase: JEQ17_39560.
- dZMP => dZDP. dZMP + ATP <=> dZDP + ADP (R12852, EC 2.7.4.8). Catalysed by guanylate kinase: gmk.
- dZDP => dZTP. dZDP + ATP <=> dZTP + ADP (R12853, EC 2.7.4.6). Catalysed by nucleoside-diphosphate kinase: ndk.
- Deoxyguanosine <=> Guanine. Deoxyguanosine + Orthophosphate <=> Guanine + 2-Deoxy-D-ribose 1-phosphate (R01969, EC 2.4.2.1). Catalysed by purine-nucleoside phosphorylase: JEQ17_18005.
- dGTP => Deoxyguanosine. dGTP + H2O <=> Deoxyguanosine + Triphosphate (R01856, EC 3.1.5.1). Catalysed by dGTPase: JEQ17_31610.
- GTP => Guanosine 3'-diphosphate 5'-triphosphate. ATP + GTP <=> AMP + Guanosine 3'-diphosphate 5'-triphosphate (R00429, EC 2.7.6.5). Catalysed by GTP diphosphokinase / guanosine-3',5'-bis(diphosphate) 3'-diphosphatase: JEQ17_13535, JEQ17_38185.
- Guanosine 3'-diphosphate 5'-triphosphate <=> Guanosine 3',5'-bis(diphosphate). Guanosine 3'-diphosphate 5'-triphosphate + H2O <=> Guanosine 3',5'-bis(diphosphate) + Orthophosphate (R03409, EC 3.6.1.11, 3.6.1.40). Catalysed by exopolyphosphatase / guanosine-5'-triphosphate,3'-diphosphate pyrophosphatase: JEQ17_42085, JEQ17_42870, JEQ17_19270, JEQ17_26280.
- Guanosine 3',5'-bis(diphosphate) <=> GDP. Guanosine 3',5'-bis(diphosphate) + H2O <=> GDP + Diphosphate (R00336, EC 3.1.7.2). Catalysed by GTP diphosphokinase / guanosine-3',5'-bis(diphosphate) 3'-diphosphatase: JEQ17_13535, JEQ17_38185.
- GTP => 3',5'-Cyclic GMP. GTP <=> 3',5'-Cyclic GMP + Diphosphate (R00434, EC 4.6.1.1). Catalysed by adenylate cyclase: JEQ17_17945.
- IDP <=> ITP. ATP + IDP <=> ADP + ITP (R00722, EC 2.7.4.6). Catalysed by nucleoside-diphosphate kinase: ndk.
- ITP => IMP. ITP + H2O <=> IMP + Diphosphate (R00720, EC 3.6.1.66). Catalysed by XTP/dITP diphosphohydrolase: rdgB.
- alpha-D-Ribose 1-phosphate <=> D-Ribose 5-phosphate (R01057, EC 5.4.2.2). Catalysed by phosphoglucomutase: JEQ17_41695.
- XTP => Xanthosine 5'-phosphate. XTP + H2O <=> Xanthosine 5'-phosphate + Diphosphate (R02720, EC 3.6.1.66). Catalysed by XTP/dITP diphosphohydrolase: rdgB.
- dIDP <=> dITP. ATP + dIDP <=> ADP + dITP (R03530, EC 2.7.4.6). Catalysed by nucleoside-diphosphate kinase: ndk.
- dITP => 2'-Deoxyinosine 5'-phosphate. dITP + H2O <=> 2'-Deoxyinosine 5'-phosphate + Diphosphate (R03531, EC 3.6.1.66). Catalysed by XTP/dITP diphosphohydrolase: rdgB.
- 2',3'-Cyclic AMP => 3'-AMP. 2',3'-Cyclic AMP + H2O <=> 3'-AMP (R03537, EC 3.1.4.16). Catalysed by 2',3'-cyclic-nucleotide 2'-phosphodiesterase / 3'-nucleotidase: JEQ17_34495.
- 3'-AMP => Adenosine. 3'-AMP + H2O <=> Adenosine + Orthophosphate (R01562, EC 3.1.3.6). Catalysed by 2',3'-cyclic-nucleotide 2'-phosphodiesterase / 3'-nucleotidase: JEQ17_34495.
- 2',3'-Cyclic GMP => Guanosine 3'-phosphate. 2',3'-Cyclic GMP + H2O <=> Guanosine 3'-phosphate (R05135, EC 3.1.4.16). Catalysed by 2',3'-cyclic-nucleotide 2'-phosphodiesterase / 3'-nucleotidase: JEQ17_34495.
- Guanosine 3'-phosphate => Guanosine. Guanosine 3'-phosphate + H2O <=> Guanosine + Orthophosphate (R02148, EC 3.1.3.6). Catalysed by 2',3'-cyclic-nucleotide 2'-phosphodiesterase / 3'-nucleotidase: JEQ17_34495.
- Sulfate => Adenylyl sulfate. ATP + Sulfate <=> Diphosphate + Adenylyl sulfate (R00529, EC 2.7.7.4). Catalysed by sulfate adenylyltransferase subunit 1: JEQ17_12880, JEQ17_11880; sulfate adenylyltransferase subunit 2: cysD (JEQ17_11875), cysD (JEQ17_12875).
- Adenylyl sulfate => 3'-Phosphoadenylyl sulfate. ATP + Adenylyl sulfate <=> ADP + 3'-Phosphoadenylyl sulfate (R00509, EC 2.7.1.25). Catalysed by adenylylsulfate kinase: cysC (JEQ17_11870), cysC (JEQ17_12870).
- Adenylyl sulfate => P1,P4-Bis(5'-adenosyl)tetraphosphate. Adenylyl sulfate + ATP <=> Sulfate + P1,P4-Bis(5'-adenosyl)tetraphosphate (R01618, EC 2.7.7.53). Catalysed by ATP adenylyltransferase: JEQ17_38095.

Modules complete in this genome
- De novo purine biosynthesis, PRPP + glutamine => IMP (M00048)
- Adenine ribonucleotide biosynthesis, IMP => ADP,ATP (M00049)
- Guanine ribonucleotide biosynthesis, IMP => GDP,GTP (M00050)
- Deoxyribonucleotide biosynthesis, ADP/GDP/CDP/UDP => dATP/dGTP/dCTP/dUTP (M00053)
- PRPP biosynthesis, ribose-5P => PRPP (M00005)
- Purine degradation, xanthine => urea (M00546)
- Guanine ribonucleotide degradation, GMP => Urate (M00959)
- Adenine ribonucleotide degradation, AMP => Urate (M00958)
